Pathway: Hepatitis B - Eumetopias jubatus (Steller sea lion)
KEGG pathway eju05161
Organism: Eumetopias jubatus (Steller sea lion) (Eukaryotes > Animals > Mammals > Carnivora)
Genes are placed on KEGG's reference pathway by orthology. The organism may not use every step.
Class: Human Diseases > Infectious disease: viral

Hepatitis B virus (HBV) is an enveloped virus and contains a partially double-stranded relaxed circular DNA (RC-DNA) genome. After entry into hepatocytes, HBV RC-DNA is transported to the nucleus and converted into a covalently closed circular molecule cccDNA. The cccDNA is the template for transcription of all viral RNAs including the pregenomic RNA (pgRNA), encoding for 7 viral proteins: large, middle, and small envelope proteins (LHBs, MHBs, and SHBs) that form the surface antigen (HBsAg), the core antigen (HBcAg), the e antigen (HBeAg), the HBV polymerase, and the regulatory protein X (HBx). The pgRNA interacts with the viral polymerase protein to initiate the encapsidation into the core particles. Through endoplasmic reticulum, the core particles finish assembling with the envelope proteins and are released. HBV infection leads to a wide spectrum of liver diseases raging from chronic hepatitis, cirrhosis to hepatocellular carcinoma. The mechanism of liver injury is still not clear. However, HBV proteins target host proteins, involved in a variety of functions, thus regulating transcription, cellular signaling cascades, proliferation, differentiation, and apoptosis.

Interactions and regulation (reference wiring, genes placed by orthology):
- Key: -> activation, -| inhibition, => induced expression, =| repressed expression, --- binding, -+- dissociation, ..> indirect effect, -/- lost interaction, ... state change.
- TGFB1/TGFB2/TGFB3 -> the complex of TGFBR1 + TGFBR2
- TGFBR1 -> SMAD3 (phosphorylation)
- SMAD3 ... SMAD3
- SMAD3 => CDKN1A
- MAPK9/MAPK8/MAPK10 -> SMAD3 (phosphorylation)
- SMAD3 => MYC
- EGR2/EGR3 => FASLG
- EGR2/EGR3 --- EP300/CREBBP
- NFKB1 -| NFKB1/RELA
- NFKB1/RELA => MMP9; BCL2
- NFKB1/RELA -+- NFKBIA
- FASLG -> FAS
- FAS -> FADD
- FADD -> the complex of CASP8 + CASP10
- the complex of CASP8 + CASP10 -> BID; CASP3
- PIK3CB group (PIK3CB, PIK3CA, PIK3CD, PIK3R3, PIK3R1, PIK3R2) -> AKT2 group (AKT2, AKT1, AKT3, 114203265 [AKT]) (phosphorylation, indirect effect)
- AKT2 group -> CHUK/IKBKB/IKBKG (phosphorylation)
- AKT2 group -| BAD (phosphorylation)
- CHUK/IKBKB/IKBKG -> NFKBIA
- 114211415 [CASP12] -> CASP3
- TP53 => BAX; FAS; CDKN1A
- CDKN1A -| the complex of CCNE2/CCNE1 + CDK2; the complex of CDK2 + CCNA2/CCNA1/114222701 [CCNA]
- the complex of CCNE2/CCNE1 + CDK2 -> RB1
- RB1 -+- E2F1 group (E2F1, E2F2, E2F3, 114203528 [transcription factor E2F2])
- BCL2 -| BAX
- APAF1 -> CASP9
- APAF1 --- CYCS/114224279 [CYC]
- CASP9 -> CASP3
- BIRC5 -| CASP9; CASP3
- ATP6AP1 --- PRKCA group (PRKCA, PRKCB, PRKCG, 114202995 [PRKCB], 114202996 [PRKCB])
- CCNE2/CCNE1 -+- RB1
- JAK1 group (JAK1, JAK2, JAK3, TYK2) -> STAT1 group (STAT1, STAT2, STAT4, STAT5B, STAT6, 114201340 [STAT5A]); STAT3 (phosphorylation)
- MAPK9/MAPK8/MAPK10 -> JUN; SMAD4
- NFATC1 group (NFATC1, NFATC2, NFATC3, NFATC4) => TNF
- Calcium cation -> PTK2B
- PTK2B -> SRC/114203512 [SRC]
- SRC/114203512 [SRC] -> GRB2
- GRB2 -> SOS2/SOS1
- SOS2/SOS1 -> HRAS/KRAS/NRAS
- HRAS/KRAS/NRAS -> ARAF/BRAF/RAF1; MAP3K1
- ARAF/BRAF/RAF1 -> MAP2K1/MAP2K2 (phosphorylation)
- MAP2K1/MAP2K2 -> MAPK1/MAPK3 (phosphorylation)
- MAPK1/MAPK3 -> CREB1 group (CREB1, CREB3L4, CREB3L2, CREB3L1, CREB3, CREB3L3, ATF2, ATF4, CREB5, ATF6B, 114203954 [ATF6B]) (phosphorylation, indirect effect)
- PRKCA group -> ARAF/BRAF/RAF1
- NFKBIA -+- NFKB1/RELA
- the complex of CREB1 group + ATF2 => CXCL8; PCNA
- JUN/FOS => MMP9
- TLR2 -> the complex of MYD88 + TIRAP
- the complex of MYD88 + TIRAP -> the complex of IRAK1 + IRAK4
- the complex of IRAK1 + IRAK4 -> TIRAP
- NFKB1/RELA => TNF; IL6
- IRAK4 -> TLR4; TRAF6
- TLR4 -> TICAM2
- TICAM2 -> TICAM1
- TICAM1 -> TRAF3
- TRAF3 -> TBK1
- TRAF6 -> TAB1
- TLR3 -> TICAM1
- MAP3K7 -> CHUK/IKBKB/IKBKG; MAP2K1/MAP2K2; MAP2K3/MAP2K6; MAP2K4/MAP2K7 (phosphorylation)
- CHUK/IKBKB/IKBKG phosphorylates NFKBIA
- MAP2K3/MAP2K6 -> MAPK12 group (MAPK12, MAPK11, MAPK13, MAPK14) (phosphorylation)
- MAPK12 group -> MAPK9 group (MAPK9, MAPK8, MAPK10, JUN)
- MAP2K1/MAP2K2 -> MAPK12 group; MAPK9/MAPK8/MAPK10 (phosphorylation)
- MAPK9/MAPK8/MAPK10 -> SRC/114203512 [SRC]
- MAPK9/MAPK8/MAPK10 -> MAPK9 group (phosphorylation)
- 114203995 [IFNA] group (114203995 [IFNA], 114204306 [IFNA], 114212415 [IFNA], 114212437 [IFNA], 114212451 [IFNA]) -> IFNAR1
- IFNAR1 -> the complex of STAT1 + STAT2 (phosphorylation, indirect effect)
- the complex of STAT1 + STAT2 => MYD88
- RIGI -> MAVS
- MAVS -> TRAF3
- IFIH1 -> MAVS
- the complex of TBK1 + IKBKE -> IRF3/IRF7 (phosphorylation)
- IRF3/IRF7 => 114203995 [IFNA] group; IFNB1

Genes:
- PIK3CB (114205617): phosphatidylinositol 4,5-bisphosphate 3-kinase catalytic subunit beta isoform isoform X1 [K00922; EC 2.7.1.153]
- PIK3CA (114206954): phosphatidylinositol 4,5-bisphosphate 3-kinase catalytic subunit alpha isoform [K00922; EC 2.7.1.153]
- PIK3CD (114213130): phosphatidylinositol 4,5-bisphosphate 3-kinase catalytic subunit delta isoform isoform X1 [K00922; EC 2.7.1.153]
- MMP9 (114223146): matrix metalloproteinase-9 isoform X1 [K01403; EC 3.4.24.35]
- APAF1 (114222925): apoptotic protease-activating factor 1 [K02084]
- BAD (114220328): bcl2-associated agonist of cell death [K02158]
- BAX (114199627): apoptosis regulator BAX isoform X1 [K02159]
- BCL2 (114208840): apoptosis regulator Bcl-2 isoform X1 [K02161]
- CASP3 (114206181): caspase-3 isoform X1 [K02187; EC 3.4.22.56]
- CDK2 (114215075): cyclin-dependent kinase 2 isoform X1 [K02206; EC 2.7.11.22]
- FADD (114220353): FAS-associated death domain protein [K02373]
- NFKB1 (114199341): nuclear factor NF-kappa-B p105 subunit isoform X1 [K02580]
- PIK3R3 (114224308): phosphatidylinositol 3-kinase regulatory subunit gamma [K02649]
- PIK3R1 (114224631): phosphatidylinositol 3-kinase regulatory subunit alpha isoform X1 [K02649]
- PIK3R2 (114226659): phosphatidylinositol 3-kinase regulatory subunit beta [K02649]
- PRKCA (114196710): protein kinase C alpha type [K02677; EC 2.7.11.13]
- HRAS (114201560): GTPase HRas isoform X1 [K02833]
- SOS2 (114211897): son of sevenless homolog 2 [K03099]
- SOS1 (114219700): son of sevenless homolog 1 isoform X1 [K03099]
- TNF (114222242): tumor necrosis factor [K03156]
- TRAF3 (114206264): TNF receptor-associated factor 3 isoform X1 [K03174]
- TRAF6 (114215395): TNF receptor-associated factor 6 [K03175; EC 2.3.2.27]
- ATP6AP1 (114201596): V-type proton ATPase subunit S1 [K03662]
- GRB2 (114216301): growth factor receptor-bound protein 2 [K04364]
- BRAF (114211580): serine/threonine-protein kinase B-raf isoform X1 [K04365; EC 2.7.11.1]
- RAF1 (114207692): RAF proto-oncogene serine/threonine-protein kinase isoform X1 [K04366; EC 2.7.11.1]
- MAP2K1 (114206298): dual specificity mitogen-activated protein kinase kinase 1 [K04368; EC 2.7.12.2]
- MAP2K2 (114226331): dual specificity mitogen-activated protein kinase kinase 2 [K04369; EC 2.7.12.2]
- MAPK1 (114202353): mitogen-activated protein kinase 1 [K04371; EC 2.7.11.24]
- MAPK3 (114214409): mitogen-activated protein kinase 3 [K04371; EC 2.7.11.24]
- ATF4 (114218458): cyclic AMP-dependent transcription factor ATF-4 [K04374]
- ELK1 (114216805): ETS domain-containing protein Elk-1 isoform X1 [K04375]
- MYC (114211166): myc proto-oncogene protein isoform X1 [K04377]
- FOS (114207358): proto-oncogene c-Fos [K04379]
- TGFBR2 (114212271): TGF-beta receptor type-2 isoform X1 [K04388; EC 2.7.11.30]
- FASLG (114223997): tumor necrosis factor ligand superfamily member 6 [K04389]
- FAS (114210338): tumor necrosis factor receptor superfamily member 6 [K04390]
- CASP8 (114223527): caspase-8 [K04398; EC 3.4.22.61]
- CASP9 (114213333): caspase-9 isoform X1 [K04399; EC 3.4.22.62]
- CASP10 (114223391): caspase-10 isoform X1 [K04400; EC 3.4.22.63]
- TAB1 (114218356): TGF-beta-activated kinase 1 and MAP3K7-binding protein 1 isoform X1 [K04403]
- TAB2 (114209197): TGF-beta-activated kinase 1 and MAP3K7-binding protein 2 [K04404]
- MAP3K1 (114221009): mitogen-activated protein kinase kinase kinase 1 [K04416; EC 2.7.11.25]
- MAP3K7 (114213021): mitogen-activated protein kinase kinase kinase 7 isoform X1 [K04427; EC 2.7.11.25]
- MAP2K4 (114197856): dual specificity mitogen-activated protein kinase kinase 4 isoform X1 [K04430; EC 2.7.12.2]
- MAP2K7 (114200845): dual specificity mitogen-activated protein kinase kinase 7 isoform X1 [K04431; EC 2.7.12.2]
- MAP2K3 (114198178): dual specificity mitogen-activated protein kinase kinase 3 isoform X1 [K04432; EC 2.7.12.2]
- MAP2K6 (114216197): dual specificity mitogen-activated protein kinase kinase 6 isoform X1 [K04433; EC 2.7.12.2]
- MAPK9 (114201201): mitogen-activated protein kinase 9 isoform X1 [K04440; EC 2.7.11.24]
- MAPK8 (114205461): mitogen-activated protein kinase 8 isoform X1 [K04440; EC 2.7.11.24]
- MAPK10 (114224898): mitogen-activated protein kinase 10 isoform X1 [K04440; EC 2.7.11.24]
- MAPK12 (114218424): mitogen-activated protein kinase 12 [K04441; EC 2.7.11.24]
- MAPK11 (114218476): mitogen-activated protein kinase 11 [K04441; EC 2.7.11.24]
- MAPK13 (114222054): mitogen-activated protein kinase 13 isoform X1 [K04441; EC 2.7.11.24]
- MAPK14 (114222247): mitogen-activated protein kinase 14 isoform X1 [K04441; EC 2.7.11.24]
- NFATC1 (114202451): nuclear factor of activated T-cells, cytoplasmic 1 isoform X1 [K04446]
- JAK2 (114219748): tyrosine-protein kinase JAK2 isoform X1 [K04447; EC 2.7.10.2]
- JUN (114212152): transcription factor AP-1 [K04448]
- ATF2 (114224124): cyclic AMP-dependent transcription factor ATF-2 isoform X1 [K04450]
- TP53 (114225325): cellular tumor antigen p53 isoform X1 [K04451]
- 114203265: RAC-beta serine/threonine-protein kinase [K04456; EC 2.7.11.1]
- AKT2 (114203268): RAC-beta serine/threonine-protein kinase [K04456; EC 2.7.11.1]
- AKT1 (114206518): RAC-alpha serine/threonine-protein kinase isoform X1 [K04456; EC 2.7.11.1]
- AKT3 (114215523): RAC-gamma serine/threonine-protein kinase isoform X1 [K04456; EC 2.7.11.1]
- CHUK (114205217): inhibitor of nuclear factor kappa-B kinase subunit alpha isoform X1 [K04467; EC 2.7.11.10]
- EP300 (114218518): histone acetyltransferase p300 [K04498; EC 2.3.1.48]
- CREBBP (114219895): CREB-binding protein isoform X1 [K04498; EC 2.3.1.48]
- SMAD4 (114204951): mothers against decapentaplegic homolog 4 isoform X1 [K04501]
- TGFBR1 (114213480): TGF-beta receptor type-1 isoform X1 [K04674; EC 2.7.11.30]
- STAT3 (114201341): signal transducer and activator of transcription 3 isoform X1 [K04692]
- BID (114222484): BH3 interacting domain death agonist [K04726]
- MYD88 (114212285): myeloid differentiation primary response protein MyD88 isoform X1 [K04729]
- IRAK1 (114201598): interleukin-1 receptor-associated kinase 1 [K04730; EC 2.7.11.1]
- IRAK4 (114224086): interleukin-1 receptor-associated kinase 4 isoform X1 [K04733; EC 2.7.11.1]
- NFKBIA (114217931): NF-kappa-B inhibitor alpha isoform X1 [K04734]
- RELA (114220346): transcription factor p65 [K04735]
- 114211415: caspase-12-like [K04741; EC 3.4.22.-]
- PCNA (114220817): proliferating cell nuclear antigen [K04802]
- IFNAR1 (114217975): interferon alpha/beta receptor 1 [K05130]
- TLR3 (114206215): toll-like receptor 3 isoform X1 [K05401]
- TIRAP (114222344): toll/interleukin-1 receptor domain-containing adapter protein isoform X1 [K05403]
- IL6 (114221211): interleukin-6 isoform X1 [K05405]
- TICAM2 (114200491): TRIF-related adaptor molecule [K05409]
- TBK1 (114214962): serine/threonine-protein kinase TBK1 isoform X1 [K05410; EC 2.7.11.10]
- IRF3 (114199531): interferon regulatory factor 3 isoform X1 [K05411]
- 114203995: interferon alpha [K05414]
- 114204306: interferon alpha [K05414]
- 114212415: interferon alpha [K05414]
- 114212437: interferon alpha [K05414]
- 114212451: interferon alpha [K05414]
- IFNB1 (114212404): interferon beta [K05415]
- 114203512: proto-oncogene tyrosine-protein kinase Src [K05704; EC 2.7.10.2]
- SRC (114203513): proto-oncogene tyrosine-protein kinase Src [K05704; EC 2.7.10.2]
- TICAM1 (114226305): TIR domain-containing adapter molecule 1 [K05842]
- CREB1 (114215964): cyclic AMP-responsive element-binding protein 1 isoform X1 [K05870]
- PTK2B (114217420): protein-tyrosine kinase 2-beta isoform X1 [K05871; EC 2.7.10.2]
- HSPG2 (114199066): LOW QUALITY PROTEIN: basement membrane-specific heparan sulfate proteoglycan core protein [K06255]
- RB1 (114210238): retinoblastoma-associated protein [K06618]
- E2F3 (114212498): transcription factor E2F3 isoform X1 [K06620]
- CDKN1A (114222230): cyclin-dependent kinase inhibitor 1 [K06625]
- CCNE2 (114214197): G1/S-specific cyclin-E2 [K06626]
- CCNE1 (114224455): G1/S-specific cyclin-E1 [K06626]
- CCNA2 (114208231): cyclin-A2 [K06627]
- CCNA1 (114211510): cyclin-A1 [K06627]
- 114222701: LOW QUALITY PROTEIN: cyclin-A1-like [K06627]
- IKBKB (114224851): inhibitor of nuclear factor kappa-B kinase subunit beta isoform X1 [K07209; EC 2.7.11.10]
- IKBKG (114203804): NF-kappa-B essential modulator [K07210]
- IKBKE (114221921): inhibitor of nuclear factor kappa-B kinase subunit epsilon isoform X1 [K07211; EC 2.7.11.10]
- KRAS (114216565): GTPase KRas isoform X1 [K07827]
- NRAS (114207931): GTPase NRas [K07828]
- BIRC5 (114216173): baculoviral IAP repeat-containing protein 5 [K08731]
- CYCS (114221249): cytochrome c [K08738]
- 114224279: cytochrome c [K08738]
- ARAF (114216801): serine/threonine-protein kinase A-Raf [K08845; EC 2.7.11.1]
- CREB5 (114221152): cyclic AMP-responsive element-binding protein 5 isoform X1 [K09047]
- CREB3L4 (114198708): cyclic AMP-responsive element-binding protein 3-like protein 4 isoform X1 [K09048]
- CREB3L2 (114211711): cyclic AMP-responsive element-binding protein 3-like protein 2 isoform X1 [K09048]
- CREB3L1 (114215177): cyclic AMP-responsive element-binding protein 3-like protein 1 [K09048]
- CREB3 (114218277): cyclic AMP-responsive element-binding protein 3 [K09048]
- CREB3L3 (114226347): cyclic AMP-responsive element-binding protein 3-like protein 3 isoform X1 [K09048]
- 114203954: cyclic AMP-dependent transcription factor ATF-6 beta [K09049]
- ATF6B (114203955): cyclic AMP-dependent transcription factor ATF-6 beta [K09049]
- ATF6B (114222060): cyclic AMP-dependent transcription factor ATF-6 beta isoform X1 [K09049]
- E2F2 (114203527): transcription factor E2F2-like [K09389]
- 114203528: transcription factor E2F2-like isoform X1 [K09389]
- IRF7 (114201571): interferon regulatory factor 7 [K09447]
- CXCL8 (114206856): interleukin-8 [K10030]
- DDB2 (114215282): DNA damage-binding protein 2 [K10140]
- TLR2 (114210089): toll-like receptor 2 [K10159]
- TLR4 (114212737): toll-like receptor 4 isoform X1 [K10160]
- 114204635: LOW QUALITY PROTEIN: DNA damage-binding protein 1-like [K10610]
- DDB1 (114220318): DNA damage-binding protein 1 [K10610]
- JAK1 (114208347): tyrosine-protein kinase JAK1 [K11217; EC 2.7.10.2]
- JAK3 (114196399): tyrosine-protein kinase JAK3 isoform X1 [K11218; EC 2.7.10.2]
- TYK2 (114197699): non-receptor tyrosine-protein kinase TYK2 isoform X1 [K11219; EC 2.7.10.2]
- STAT1 (114223921): signal transducer and activator of transcription 1-alpha/beta [K11220]
- STAT2 (114214932): signal transducer and activator of transcription 2 isoform X1 [K11221]
- STAT4 (114223552): signal transducer and activator of transcription 4 isoform X1 [K11222]
- 114201340: signal transducer and activator of transcription 5A [K11223]
- STAT5B (114201399): signal transducer and activator of transcription 5B isoform X1 [K11224]
- STAT6 (114214925): signal transducer and activator of transcription 6 [K11225]
- DDX3X (114216701): ATP-dependent RNA helicase DDX3X isoform X1 [K11594; EC 5.6.2.7]
- EGR2 (114224777): early growth response protein 2 [K12496]
- EGR3 (114217509): early growth response protein 3 [K12497]
- RIGI (114218167): probable ATP-dependent RNA helicase DDX58 [K12646; EC 5.6.2.6]
- IFIH1 (114216530): interferon-induced helicase C domain-containing protein 1 isoform X1 [K12647; EC 5.6.2.6]
- MAVS (114220599): mitochondrial antiviral-signaling protein isoform X1 [K12648]
- TGFB1 (114202548): transforming growth factor beta-1 proprotein isoform X1 [K13375]
- TGFB2 (114210508): transforming growth factor beta-2 proprotein isoform X1 [K13376]
- TGFB3 (114207516): transforming growth factor beta-3 proprotein isoform X1 [K13377]
- 114205101: sodium/bile acid cotransporter-like [K14341]
- SLC10A1 (114207754): sodium/bile acid cotransporter [K14341]
- VDAC3 (114224842): voltage-dependent anion-selective channel protein 3 [K15041]
- YWHAQ (114205939): 14-3-3 protein theta [K16197]
- YWHAZ (114214138): 14-3-3 protein zeta/delta [K16197]
- YWHAB (114223129): 14-3-3 protein beta/alpha [K16197]
- NFATC2 (114225505): nuclear factor of activated T-cells, cytoplasmic 2 isoform X1 [K17332]
- NFATC3 (114198925): nuclear factor of activated T-cells, cytoplasmic 3 isoform X1 [K17333]
- NFATC4 (114217989): nuclear factor of activated T-cells, cytoplasmic 4 [K17334]
- E2F1 (114220748): transcription factor E2F1 [K17454]
- PRKCB (114198767): protein kinase C beta type isoform X1 [K19662; EC 2.7.11.13]
- 114202995: protein kinase C alpha type-like [K19662; EC 2.7.11.13]
- 114202996: protein kinase C alpha type-like [K19662; EC 2.7.11.13]
- PRKCG (114201798): protein kinase C gamma type isoform X1 [K19663; EC 2.7.11.13]
- SMAD3 (114206573): mothers against decapentaplegic homolog 3 isoform X1 [K23605]
